# Vesicle trafficking > endocytic trafficking > ESCRT-mediated sorting > ESCRT-III complex > associated component VPS46/CHMP1

Organism: Cardamine hirsuta
Source: MapMan bin assignment (PLAZA 5.0)

Genes assigned to this bin (2):
- CARHR018340
- CARHR066000

Identifier: 22.4.1.3.5
Parent bin: Vesicle trafficking > endocytic trafficking > ESCRT-mediated sorting > ESCRT-III complex
